Amino acid metabolism > biosynthesis > glutamate family > glutamate-derived amino acids > arginine > argininosuccinate synthetase
Digitaria exilis, MapMan bin assignment (PLAZA 5.0)

Identifier: 4.1.1.1.2.3
Parent bin: Amino acid metabolism > biosynthesis > glutamate family > glutamate-derived amino acids > arginine

Genes assigned to this bin (2):
- Dexi3B01G0006270
- Dexi3B01G0006280
